A KEGG organism pathway
Organism: Corynebacterium yudongzhengii (Prokaryotes > Bacteria > Actinomycetota > Corynebacterium)
The steps and any description are KEGG's general ones. This genome's genes are matched to them by orthology.

Reactions
- Succinate + Quinone => Fumarate + Hydroquinone. Quinone + Succinate <=> Hydroquinone + Fumarate (R02164, EC 1.3.5.1). Catalysed by succinate dehydrogenase flavoprotein subunit: C3B44_01225; succinate dehydrogenase iron-sulfur subunit: C3B44_01230; succinate dehydrogenase cytochrome b subunit: C3B44_01220.

Other genes on the map
- C3B44_03525: cytochrome c oxidase subunit II [K02275; EC 7.1.1.9]
- C3B44_03530: cytochrome c oxidase subunit IV [K27109; EC 7.1.1.9]
- C3B44_03540: cytochrome c oxidase subunit III [K02276; EC 7.1.1.9]
- C3B44_03545: quinol---cytochrome-c reductase cytochrome c subunit [K03889; EC 7.1.1.8]
- C3B44_03550: quinol---cytochrome c reductase iron-sulfur subunit [K03890; EC 7.1.1.8]
- C3B44_03555: quinol---cytochrome-c reductase cytochrome b subunit [K03891; EC 7.1.1.8]
- C3B44_05390: heme o synthase [K02257; EC 2.5.1.141]
- C3B44_05400: heme a synthase [K02259; EC 1.17.99.9]
- C3B44_05770: NADH:quinone reductase (non-electrogenic) [K03885; EC 1.6.5.9]
- C3B44_06790: F-type H+-transporting ATPase subunit epsilon [K02114]
- atpD (C3B44_06795): F0F1 ATP synthase subunit beta [K02112; EC 7.1.2.2, 7.2.2.1]
- C3B44_06800: F-type H+-transporting ATPase subunit gamma [K02115]
- C3B44_06805: F-type H+/Na+-transporting ATPase subunit alpha [K02111; EC 7.1.2.2, 7.2.2.1]
- C3B44_06810: F-type H+-transporting ATPase subunit delta [K02113]
- C3B44_06815: F-type H+-transporting ATPase subunit b [K02109]
- atpE (C3B44_06820): ATP synthase F0 subunit C [K02110]
- atpB (C3B44_06825): ATP synthase F0 subunit A [K02108]
- ppk2 (C3B44_07890): polyphosphate kinase 2 [K22468; EC 2.7.4.34]
- ctaD (C3B44_09520): cytochrome c oxidase subunit I [K02274; EC 7.1.1.9]
- C3B44_10150: inorganic pyrophosphatase [K01507; EC 3.6.1.1]
- ppk2 (C3B44_10175): polyphosphate kinase 2 [K22468; EC 2.7.4.34]

Compounds on the reference map, across all species
H2O; ATP; NAD+; NADH; Oxygen; ADP; Orthophosphate; Diphosphate; Succinate; H+; Fumarate; Triphosphate

Name of this pathway: Oxidative phosphorylation - Corynebacterium yudongzhengii
KEGG pathway cyz00190
Class: Metabolism > Energy metabolism

Modules complete in this genome
- Cytochrome bc1 complex respiratory unit (M00151)
- Cytochrome c oxidase, prokaryotes (M00155)
- F-type ATPase, prokaryotes and chloroplasts (M00157)
